L-serine biosynthesis in Micropruina glycogenica

Class: Amino-acid biosynthesis. Proteins placed by automatic annotation (unreviewed entries).

Sub-pathway: L-serine from 3-phospho-D-glycerate
Step 1 of 3: phosphoglycerate dehydrogenase (EC 1.1.1.95); 2-oxoglutarate reductase (EC 1.1.1.399). Genes: MPLG2_1088 (A0A2N9JFD6), MPLG2_3597 (A0A2N9JMB8)
  (2R)-3-phosphoglycerate + NAD(+) = 3-phosphooxypyruvate + NADH + H(+) [RHEA:12641]
  (R)-2-hydroxyglutarate + NAD(+) = 2-oxoglutarate + NADH + H(+) [RHEA:49612]
Step 2 of 3: phosphoserine transaminase (EC 2.6.1.52). Genes: serC (MPLG2_1087, A0A2N9JEE1)
  O-phospho-L-serine + 2-oxoglutarate = 3-phosphooxypyruvate + L-glutamate [RHEA:14329]
  4-(phosphooxy)-L-threonine + 2-oxoglutarate = (R)-3-hydroxy-2-oxo-4-phosphooxybutanoate + L-glutamate [RHEA:16573]
